NAD(+) biosynthesis in Streptomyces natalensis ATCC 27448

Class: Cofactor biosynthesis. Proteins placed by automatic annotation (unreviewed entries).

Sub-pathway: iminoaspartate from L-aspartate (oxidase route)
Step 1 of 1: L-aspartate oxidase (EC 1.4.3.16). Genes: SNA_00810 (A0A0D7CU37)
  L-aspartate + O2 = iminosuccinate + H2O2 [RHEA:25876]

Sub-pathway: nicotinate D-ribonucleotide from nicotinate
Step 1 of 1: nicotinate phosphoribosyltransferase (EC 6.3.4.21). Genes: SNA_05525 (A0A0D7CR83)
  5-phospho-alpha-D-ribose 1-diphosphate + nicotinate + ATP + H2O = nicotinate beta-D-ribonucleotide + ADP + phosphate + diphosphate [RHEA:36163]

Sub-pathway: deamido-NAD(+) from nicotinate D-ribonucleotide
Step 1 of 1: nicotinate-nucleotide adenylyltransferase (EC 2.7.7.18). Genes: nadD (SNA_06835, A0A0D7CRV4)
  nicotinate beta-D-ribonucleotide + ATP + H(+) = deamido-NAD(+) + diphosphate [RHEA:22860]

Sub-pathway: NAD(+) from deamido-NAD(+) (L-Gln route)
Step 1 of 1: NAD(+) synthase (glutamine-hydrolyzing) (EC 6.3.5.1). Genes: nadE (SNA_08575, A0A0D7CQW8)
  deamido-NAD(+) + L-glutamine + ATP + H2O = L-glutamate + AMP + diphosphate + NAD(+) + H(+) [RHEA:24384]

Sub-pathway: NAD(+) from deamido-NAD(+) (ammonia route)
Step 1 of 1: NAD(+) synthase (EC 6.3.1.5). Genes: nadE (SNA_33415, A0A0D7CF41)
  deamido-NAD(+) + NH4(+) + ATP = AMP + diphosphate + NAD(+) + H(+) [RHEA:21188]

Sub-pathway: quinolinate from L-kynurenine
Step 2 of 3: kynureninase (EC 3.7.1.3). Genes: kynU (SNA_03460, A0A0D7CTI2)
  3-hydroxy-L-kynurenine + H2O = 3-hydroxyanthranilate + L-alanine + H(+) [RHEA:25143]
  L-kynurenine + H2O = anthranilate + L-alanine + H(+) [RHEA:16813]

Sub-pathway: quinolinate from iminoaspartate
Step 1 of 1: quinolinate synthase (EC 2.5.1.72). Genes: nadA (SNA_09135, A0A0D7CPI0)
  iminosuccinate + dihydroxyacetone phosphate = quinolinate + phosphate + 2 H2O + H(+) [RHEA:25888]
